Organism: Malus domestica
Source: MapMan bin assignment (PLAZA 5.0)

Component (1):
MD04G1104500

Component MCM9 (1):
MD05G1047800

MapMan bin: Cell cycle organisation > DNA replication > initiation > MCM8-9 auxiliary complex
Identifier: 13.2.2.2
Parent bin: Cell cycle organisation > DNA replication > initiation
Child terms with annotated genes: Cell cycle organisation > DNA replication > initiation > MCM8-9 auxiliary complex > component MCM8 (1); Cell cycle organisation > DNA replication > initiation > MCM8-9 auxiliary complex > component MCM9 (1)
